One subsystem of AGORA2 Escherichia coli MS 79 10, a genome-scale metabolic model of Escherichia coli MS 79 10, version 2.01: 28 reactions and 16 genes.

1. oxidoreductase, EC 1.14.13.-
   2-Octaprenyl-3-methyl-6-methoxy-1,4-benzoquinone + Nicotinamide adenine dinucleotide phosphate - reduced + O2 -> Water + Nicotinamide adenine dinucleotide phosphate + 2-Octaprenyl-3-methyl-5-hydroxy-6-methoxy-1,4-benzoquinone  (cytosol)
   Genes: HMPREF9349_RS11655
   MetaNetX MNXR60025

2. 3-demethylubiquinone-9 3-o-methyltransferase, EC 2.1.1.64
   S-Adenosyl-L-methionine + 2-Octaprenyl-3-methyl-5-hydroxy-6-methoxy-1,4-benzoquinone <-> S-Adenosyl-L-homocysteine + Ubiquinone-8  (cytosol)
   Genes: HMPREF9349_RS00370
   MetaNetX MNXR85363

3. S-adenosylmethione,2-demthylmenaquinone methyltransferase (menaquinone 7)
   S-Adenosyl-L-homocysteine + Menaquinol 7 + Nicotinamide adenine dinucleotide phosphate -> 2-Demethylmenaquinone 7 + S-Adenosyl-L-methionine + Nicotinamide adenine dinucleotide phosphate - reduced  (cytosol)
   MetaNetX MNXR93929

4. 1,4-dihydroxy-2-naphthoate polyprenyltransferase, EC 2.5.1.74
   2-Demethylmenaquinone 7 + Carbon dioxide + Nicotinamide adenine dinucleotide - reduced + Diphosphate -> 1,4-Dihydroxy-2-naphthoate + all-trans-Heptaprenyl diphosphate + Nicotinamide adenine dinucleotide  (cytosol)
   MetaNetX MNXR79883

5. 1,4-dihydroxy-2-naphthoate octaprenyltransferase
   1,4-Dihydroxy-2-naphthoate + all-trans-Octaprenyl diphosphate -> 2-Demethylmenaquinone 8 + Carbon dioxide + proton + Diphosphate  (cytosol)

6. S-adenosylmethione:2-demthylmenaquinone methyltransferase (menaquinone 8)
   2-Demethylmenaquinone 8 + S-Adenosyl-L-methionine <-> S-Adenosyl-L-homocysteine + proton + Menaquinone 8  (cytosol)
   MetaNetX MNXR68360

7. 1,4-dihydroxy-2-naphthoate octaprenyltransferase, EC 2.5.1.74
   1,4-Dihydroxy-2-naphthoate + proton + all-trans-Octaprenyl diphosphate -> 2-Demethylmenaquinol 8 + Carbon dioxide + Diphosphate  (cytosol)
   MetaNetX MNXR55224

8. S-adenosylmethione:2-demthylmenaquinole methyltransferase (menaquinone 8), EC 2.1.1.163
   2-Demethylmenaquinol 8 + S-Adenosyl-L-methionine -> S-Adenosyl-L-homocysteine + proton + Menaquinol 8  (cytosol)
   MetaNetX MNXR710

9. 3-Dimethylubiquinonol 3-methyltransferase, EC 2.1.1.64
   2-Octaprenyl-3-methyl-5-hydroxy-6-methoxy-1,4-benzoquinol + S-Adenosyl-L-methionine -> S-Adenosyl-L-homocysteine + proton + Ubiquinol-8  (cytosol)
   MetaNetX MNXR1632

10. 2-octaprenyl-6-hydroxyphenol methylase, EC 2.1.1.222, 2.1.1.64
   2-Octaprenyl-6-hydroxyphenol + S-Adenosyl-L-methionine -> 2-Octaprenyl-6-methoxyphenol + S-Adenosyl-L-homocysteine + proton  (cytosol)
   Genes: HMPREF9349_RS00370
   MetaNetX MNXR3953

11. 2-octaprenyl-6-methoxyphenol hydroxylase, EC 1.14.13.-
   2-Octaprenyl-6-methoxyphenol + O2 -> 2-Octaprenyl-6-methoxy-1,4-benzoquinone + Water  (cytosol)
   Genes: HMPREF9349_RS18265
   MetaNetX MNXR80794

12. 2-octaprenyl-6-methoxyphenol hydroxylase (anaerobic), EC 1.14.13.-
   2-Octaprenyl-6-methoxyphenol + 2 ATP + 3 Water + Nicotinamide adenine dinucleotide -> 2-Octaprenyl-6-methoxy-1,4-benzoquinol + 2 ADP + 3 proton + Nicotinamide adenine dinucleotide - reduced + 2 hydrogenphosphate  (cytosol)

13. 2-Octaprenyl-6-methoxy-benzoquinol methylase, EC 2.1.1.201
   2-Octaprenyl-6-methoxy-1,4-benzoquinol + S-Adenosyl-L-methionine -> 2-Octaprenyl-3-methyl-6-methoxy- 1,4-benzoquinol + S-Adenosyl-L-homocysteine + proton  (cytosol)
   MetaNetX MNXR69584

14. 2-Octaprenyl-3-methyl-6-methoxy-1,4-benzoquinol hydroxylase (anaerobic), EC 1.14.13.-
   2-Octaprenyl-3-methyl-6-methoxy- 1,4-benzoquinol + 2 ATP + 3 Water + Nicotinamide adenine dinucleotide -> 2-Octaprenyl-3-methyl-5-hydroxy-6-methoxy-1,4-benzoquinol + 2 ADP + 3 proton + Nicotinamide adenine dinucleotide - reduced + 2 hydrogenphosphate  (cytosol)
   MetaNetX MNXR69587

15. Chorismate pyruvate lyase, EC 4.1.3.40
   chorismate -> 4-hydroxybenzoate + Pyruvate  (cytosol)
   Genes: HMPREF9349_RS17845
   MetaNetX MNXR1161

16. Hydroxybenzoate octaprenyltransferase, EC 2.5.1.39
   4-hydroxybenzoate + all-trans-Octaprenyl diphosphate -> 3-Octaprenyl-4-hydroxybenzoate + Diphosphate  (cytosol)
   Genes: HMPREF9349_RS17840
   MetaNetX MNXR55621

17. Octaprenyl-hydroxybenzoate decarboxylase, EC 4.1.1.-
   3-Octaprenyl-4-hydroxybenzoate + proton -> 2-Octaprenylphenol + Carbon dioxide  (cytosol)
   Genes: HMPREF9349_RS14220 or HMPREF9349_RS13945 or HMPREF9349_RS09470
   MetaNetX MNXR3978

18. R04987, EC 1.14.13.-
   2-Octaprenylphenol + proton + Nicotinamide adenine dinucleotide phosphate - reduced + O2 -> 2-Octaprenyl-6-hydroxyphenol + Water + Nicotinamide adenine dinucleotide phosphate  (cytosol)
   Genes: HMPREF9349_RS14250
   MetaNetX MNXR15867

19. 2-Octaprenylphenol hydroxylase (anaerobic)
   2-Octaprenylphenol + 2 ATP + 3 Water + Nicotinamide adenine dinucleotide -> 2-Octaprenyl-6-hydroxyphenol + 2 ADP + 3 proton + Nicotinamide adenine dinucleotide - reduced + 2 hydrogenphosphate  (cytosol)
   MetaNetX MNXR3981

20. 2 succinyl 6 hydroxy 2 4 cyclohexadiene 1 carboxylate synthase, EC 4.2.99.20, 2.2.1.9
   2-Oxoglutarate + proton + Isochorismate <-> 2-Succinyl-6-hydroxy-2,4-cyclohexadiene-1-carboxylate + Carbon dioxide + Pyruvate  (cytosol)
   MetaNetX MNXR27537

21. O-succinylbenzoate-CoA synthase, EC 4.2.1.-
   2-Succinyl-6-hydroxy-2,4-cyclohexadiene-1-carboxylate -> Water + o-Succinylbenzoate  (cytosol)
   Genes: HMPREF9349_RS00420
   MetaNetX MNXR4945

22. o-succinylbenzoate-CoA ligase, EC 6.2.1.26
   ATP + Coenzyme A + o-Succinylbenzoate -> AMP + Diphosphate + O-Succinylbenzoyl-CoA  (cytosol)
   Genes: HMPREF9349_RS00415
   MetaNetX MNXR4944

23. 1,4-dihydroxy-2-naphthoyl-CoA synthase
   proton + O-Succinylbenzoyl-CoA -> 1,4-Dihydroxy-2-naphthoyl-CoA + Water  (cytosol)
   Genes: HMPREF9349_RS00425

24. 1,4-dihydroxy-2-naphthoyl-CoA hydrolase
   1,4-Dihydroxy-2-naphthoyl-CoA + Water -> Coenzyme A + 1,4-Dihydroxy-2-naphthoate + proton  (cytosol)

25. naphthoate synthase, EC 4.1.3.36
   O-Succinylbenzoyl-CoA -> Coenzyme A + 1,4-Dihydroxy-2-naphthoate  (cytosol)
   Genes: HMPREF9349_RS00425
   MetaNetX MNXR3857

26. isochorismate synthase, EC 5.4.99.6
   chorismate <-> Isochorismate  (cytosol)
   Genes: HMPREF9349_RS09685 or HMPREF9349_RS10390 or HMPREF9349_RS09685
   MetaNetX MNXR3070

27. 2-succinyl-5-enolpyruvyl-6-hydroxy-3-cyclohexene-1-carboxylic-acid synthase, EC 2.2.1.9
   2-Oxoglutarate + proton + Isochorismate -> 2-Succinyl-5-enolpyruvyl-6-hydroxy-3-cyclohexene-1-carboxylate + Carbon dioxide  (cytosol)
   Genes: HMPREF9349_RS09690
   MetaNetX MNXR57284

28. 2-succinyl-6-hydroxy-2,4-cyclohexadiene-1-carboxylate synthase, EC 4.2.99.20
   2-Succinyl-5-enolpyruvyl-6-hydroxy-3-cyclohexene-1-carboxylate -> 2-Succinyl-6-hydroxy-2,4-cyclohexadiene-1-carboxylate + Pyruvate  (cytosol)
   Genes: HMPREF9349_RS00430
   MetaNetX MNXR57288

Genes: HMPREF9349_RS11655, HMPREF9349_RS18265, HMPREF9349_RS17845, HMPREF9349_RS00425, HMPREF9349_RS00370, HMPREF9349_RS17840, HMPREF9349_RS09685, HMPREF9349_RS10390, HMPREF9349_RS14250, HMPREF9349_RS14220, HMPREF9349_RS13945, HMPREF9349_RS09470, HMPREF9349_RS09690, HMPREF9349_RS00430, HMPREF9349_RS00415, HMPREF9349_RS00420

Subsystem: Ubiquinone and other terpenoid-quinone biosynthesis